Fatty acid beta-oxidation in Tritonibacter multivorans

Class: Lipid metabolism. Proteins placed by automatic annotation (unreviewed entries).

Member: 3-hydroxyacyl-CoA dehydrogenase (EC 1.1.1.35). Genes: fadJ (TRM7557_03347, A0A0P1GH65), fadB_2 (TRM7557_02200, A0A0P1GXS8)
  a (3S)-3-hydroxyacyl-CoA + NAD(+) = a 3-oxoacyl-CoA + NADH + H(+) [RHEA:22432]
Other members. Genes: fadB_1 (TRM7557_00023, A0A0N7LYE7), echA6_1 (TRM7557_01121, A0A0N7LZ78)
